polyisoprenoid biosynthesis

Organism: Anacardium occidentale
Source: CashewCyc enzyme list, placed on PMN pathways by enzyme name (computationally predicted pathway/genome database)

Identifier: PWYQT-4449
Pathway class: Cofactor, Carrier, and Vitamin Biosynthesis
Linked pathways: geranyl diphosphate -> geranyl diphosphate biosynthesis; all-trans-nonaprenyl diphosphate -> plastoquinol-9 biosynthesis I

Summary (from the reference record of this pathway):
General Information: Polyisoprenoid alcohols, such as polyisoprenols, are ubiquitous (even though they can be minor components) in membranes of most living organisms from bacteria, plants and mammals. They are hydrophobic linear polymers, consisting of up to twenty isoprene residues or a hundred carbon atoms (or many more in plants especially), linked head-to-tail, with a hydroxy group at one end (α-residue) and a hydrogen atom at the other (ω-end). In, polyprenols the α-residue has a double bond, which distinguishes them from the a dolichols (or dihydropolyprenols) where the double bond in the α-residue is hydroxylated. Polyisoprenoid alcohols are further differentiated by the geometrical configuration of the double bonds into three subgroups: (i) ω-di-trans-poly-cis-α, ω-tri-trans-poly-cis-α (rubber) (both subgroups are represented by the a cis,trans-polyisoprenyl diphosphate branch of this pathway), and ω-all-trans-α (an all-trans-polyisoprenyl diphosphate branch). For many years, it was assumed that polyprenols were only present in bacteria and plants, especially photosynthetic tissues, whereas dolichols were found in mammals or yeasts, but it is now known that dolichols can also occur at low levels in bacteria and plants and polyprenols in animal cells. Within a given species, components of one chain-length may predominate, but other homologues are usually present. The chain length of the main polyisoprenoid alcohols varies from 11 isoprene units in eubacteria, to 16 or 17 in Drosophila, 15 and 16 in yeasts, 19 in hamsters and 20 in pigs and humans. In plants, the range is from 8 to 22 units, but some species of plant have an additional class of polyprenols with up to 5000 units (rubbers [PMID 10803889]). In tissues, polyisoprenoid alcohols can be present in the free form, esterified with acetate or fatty acids, phosphorylated or monoglycosylated phosphorylated (various forms), depending on species and tissue. In Arabidopsis and many other higher plants, one of the most common trans-polyisoprenol is all-trans-nonaprenyl diphosphate, which contains nine isoprene units and is essential in the biosynthesis of plant quinones, such as ubiquinone-9 (UQ-9) and plastoquinone-9 (PQ-9) [PMID 12437513]. Plastoquinone and ubiquinone are known to be major prenylquinones in plants. Plastoquinone is essential for photosynthetic electron transfer in the chloroplast and ubiquinone is essential for respiratory electron transfer in the mitochondrion. Both quinones have the isoprenylated tail in the quinone structure moiety and the length of the prenyl side chain differs between species. Most plants possess nine or 10 units of the isoprenoid side chain of plastoquinone and ubiquinone: Arabidopsis contains PQ-9 and UQ-9. Two polyprenyl diphosphate synthases catalyzing this reaction have been identified in Arabidopsis (SPS1 and SPS2). SPS1 was shown to catalyze the formation of a range of polyprenyl diphosphate products when incubated in the presence of isopentenyl diphosphate and (2E,6E)-farnesyl diphosphate or geranylgeranyl diphosphate [PMID 15653808].

Reaction steps:
1. geranyl diphosphate + 3-methylbut-3-en-1-yl diphosphate => (2E,6E)-farnesyl diphosphate + diphosphate (EC 2.5.1.10; FPPSYN-RXN)
   enzyme: farnesyl diphosphate synthase, encoded by Anaoc.0020s0841, Anaoc.0001s2690
2. (2E,6E)-farnesyl diphosphate + 3-methylbut-3-en-1-yl diphosphate => 2-cis,6-trans,10-trans-geranylgeranyl diphosphate + diphosphate (EC 2.5.1; RXN0-5180)
   no enzyme is linked to this step in the database
3. a di-trans, poly-cis-polyisoprenyl diphosphate + 3-methylbut-3-en-1-yl diphosphate => diphosphate + a di-trans, poly-cis-polyisoprenyl diphosphate (EC 2.5.1; UPPSYN-RXN)
   no enzyme is linked to this step in the database
   follows step 1
4. an all-trans-polyisoprenyl diphosphate + 3-methylbut-3-en-1-yl diphosphate => an all-trans-polyisoprenyl diphosphate + diphosphate (EC 2.5.1; OPPSYN-RXN)
   no enzyme is linked to this step in the database
   follows step 1

Genes (2): Anaoc.0020s0841, Anaoc.0001s2690
